A KEGG organism pathway
Organism: Staphylococcus hyicus (Prokaryotes > Bacteria > Bacilli > Staphylococcus)
Projected from a reference pathway through KEGG orthologs, so not all of it need apply to this organism.
Only part of this genome's gene assignments is listed here.

Reaction sequence 1
1. 5-Phospho-alpha-D-ribose 1-diphosphate + L-Glutamine => 5-Phosphoribosylamine. 5-Phosphoribosylamine + Diphosphate + L-Glutamate <=> L-Glutamine + 5-Phospho-alpha-D-ribose 1-diphosphate + H2O (R01072, EC 2.4.2.14). Catalysed by amidophosphoribosyltransferase: purF (SHYC_08965).
2. 5-Phosphoribosylamine => 5'-Phosphoribosylglycinamide. ATP + 5-Phosphoribosylamine + Glycine <=> ADP + Orthophosphate + 5'-Phosphoribosylglycinamide (R04144, EC 6.3.4.13). Catalysed by phosphoribosylamine---glycine ligase: purD (SHYC_08945).
3. 5'-Phosphoribosylglycinamide => 5'-Phosphoribosyl-N-formylglycinamide. 10-Formyltetrahydrofolate + 5'-Phosphoribosylglycinamide <=> Tetrahydrofolate + 5'-Phosphoribosyl-N-formylglycinamide (R04325, EC 2.1.2.2). Catalysed by phosphoribosylglycinamide formyltransferase 1: purN (SHYC_08955).
4. 5'-Phosphoribosyl-N-formylglycinamide => 2-(Formamido)-N1-(5'-phosphoribosyl)acetamidine. ATP + 5'-Phosphoribosyl-N-formylglycinamide + L-Glutamine + H2O <=> ADP + Orthophosphate + 2-(Formamido)-N1-(5'-phosphoribosyl)acetamidine + L-Glutamate (R04463, EC 6.3.5.3). Catalysed by phosphoribosylformylglycinamidine synthase subunit PurS: purS (SHYC_08980); phosphoribosylformylglycinamidine synthase subunit PurQ / glutaminase: purQ (SHYC_08975); phosphoribosylformylglycinamidine synthase subunit PurL: purL (SHYC_08970).
5. 2-(Formamido)-N1-(5'-phosphoribosyl)acetamidine => Aminoimidazole ribotide. ATP + 2-(Formamido)-N1-(5'-phosphoribosyl)acetamidine <=> ADP + Orthophosphate + Aminoimidazole ribotide (R04208, EC 6.3.3.1). Catalysed by phosphoribosylformylglycinamidine cyclo-ligase: purM (SHYC_08960).
6. Aminoimidazole ribotide => 5-Carboxyamino-1-(5-phospho-D-ribosyl)imidazole. ATP + Aminoimidazole ribotide + HCO3- <=> ADP + Orthophosphate + 5-Carboxyamino-1-(5-phospho-D-ribosyl)imidazole (R07404, EC 6.3.4.18). Catalysed by 5-(carboxyamino)imidazole ribonucleotide synthase: purK (SHYC_08990).
7. 5-Carboxyamino-1-(5-phospho-D-ribosyl)imidazole <=> 1-(5-Phospho-D-ribosyl)-5-amino-4-imidazolecarboxylate (R07405, EC 5.4.99.18). Catalysed by 5-(carboxyamino)imidazole ribonucleotide mutase: purE (SHYC_08995).
8. 1-(5-Phospho-D-ribosyl)-5-amino-4-imidazolecarboxylate <=> 1-(5'-Phosphoribosyl)-5-amino-4-(N-succinocarboxamide)-imidazole. ATP + 1-(5-Phospho-D-ribosyl)-5-amino-4-imidazolecarboxylate + L-Aspartate <=> ADP + Orthophosphate + 1-(5'-Phosphoribosyl)-5-amino-4-(N-succinocarboxamide)-imidazole (R04591, EC 6.3.2.6). Catalysed by phosphoribosylaminoimidazole-succinocarboxamide synthase: purC (SHYC_08985).
9. 1-(5'-Phosphoribosyl)-5-amino-4-(N-succinocarboxamide)-imidazole <=> 1-(5'-Phosphoribosyl)-5-amino-4-imidazolecarboxamide. 1-(5'-Phosphoribosyl)-5-amino-4-(N-succinocarboxamide)-imidazole <=> Fumarate + 1-(5'-Phosphoribosyl)-5-amino-4-imidazolecarboxamide (R04559, EC 4.3.2.2). Catalysed by adenylosuccinate lyase: purB (SHYC_04280).
10. 1-(5'-Phosphoribosyl)-5-amino-4-imidazolecarboxamide => 1-(5'-Phosphoribosyl)-5-formamido-4-imidazolecarboxamide. 10-Formyltetrahydrofolate + 1-(5'-Phosphoribosyl)-5-amino-4-imidazolecarboxamide <=> Tetrahydrofolate + 1-(5'-Phosphoribosyl)-5-formamido-4-imidazolecarboxamide (R04560, EC 2.1.2.3). Catalysed by phosphoribosylaminoimidazolecarboxamide formyltransferase / IMP cyclohydrolase: purH (SHYC_08950).
11. 1-(5'-Phosphoribosyl)-5-formamido-4-imidazolecarboxamide <=> IMP. IMP + H2O <=> 1-(5'-Phosphoribosyl)-5-formamido-4-imidazolecarboxamide (R01127, EC 3.5.4.10). Catalysed by phosphoribosylaminoimidazolecarboxamide formyltransferase / IMP cyclohydrolase: purH.

Reaction sequence 2
1. IMP => Xanthosine 5'-phosphate. IMP + NAD+ + H2O <=> Xanthosine 5'-phosphate + NADH + H+ (R01130, EC 1.1.1.205). Catalysed by IMP dehydrogenase: guaB (SHYC_11775).
2. Xanthosine 5'-phosphate => GMP. ATP + Xanthosine 5'-phosphate + Ammonia <=> AMP + Diphosphate + GMP (R01230, EC 6.3.5.2). Catalysed by GMP synthase (glutamine-hydrolysing): guaA (SHYC_11770). Alternatively: ATP + Xanthosine 5'-phosphate + L-Glutamine + H2O <=> AMP + Diphosphate + GMP + L-Glutamate (R01231, EC 6.3.5.2). Catalysed by GMP synthase (glutamine-hydrolysing): guaA.
3. GMP <=> GDP. ATP + GMP <=> ADP + GDP (R00332, EC 2.7.4.8). Catalysed by guanylate kinase: gmk (SHYC_08380).
4. GDP <=> GTP. ATP + GDP <=> ADP + GTP (R00330, EC 2.7.4.6). Catalysed by nucleoside-diphosphate kinase: ndk (SHYC_07195).

Reaction sequence 3
1. IMP => N6-(1,2-Dicarboxyethyl)-AMP. GTP + IMP + L-Aspartate <=> GDP + Orthophosphate + N6-(1,2-Dicarboxyethyl)-AMP (R01135, EC 6.3.4.4). Catalysed by adenylosuccinate synthase: purA (SHYC_00150).
2. N6-(1,2-Dicarboxyethyl)-AMP => AMP. N6-(1,2-Dicarboxyethyl)-AMP <=> Fumarate + AMP (R01083, EC 4.3.2.2). Catalysed by adenylosuccinate lyase: purB.
3. AMP <=> ADP. ATP + AMP <=> 2 ADP (R00127, EC 2.7.4.3). Catalysed by adenylate kinase: adk (SHYC_03250).
4. ADP <=> ATP. ATP + NDP <=> ADP + Nucleoside triphosphate (R00331, EC 2.7.4.6). Catalysed by nucleoside-diphosphate kinase: ndk.

Reaction sequence 4
1. ADP => dADP. dADP + Thioredoxin disulfide + H2O <=> Thioredoxin + ADP (R02017, EC 1.17.4.1). Catalysed by ribonucleoside-diphosphate reductase alpha chain: nrdE (SHYC_05395), nrdE-2 (SHYC_10065); ribonucleoside-diphosphate reductase beta chain: nrdF (SHYC_05400), nrdF-2 (SHYC_10060).
2. dADP <=> dATP. ATP + dADP <=> ADP + dATP (R01137, EC 2.7.4.6). Catalysed by nucleoside-diphosphate kinase: ndk.
3. New starting compound: GDP => dGDP. dGDP + Thioredoxin disulfide + H2O <=> GDP + Thioredoxin (R02019, EC 1.17.4.1). Catalysed by ribonucleoside-diphosphate reductase alpha chain: nrdE, nrdE-2; ribonucleoside-diphosphate reductase beta chain: nrdF, nrdF-2.
4. dGDP <=> dGTP. ATP + dGDP <=> ADP + dGTP (R01857, EC 2.7.4.6). Catalysed by nucleoside-diphosphate kinase: ndk.
5. New starting compound: CDP => dCDP. dCDP + Thioredoxin disulfide + H2O <=> Thioredoxin + CDP (R02024, EC 1.17.4.1). Catalysed by ribonucleoside-diphosphate reductase alpha chain: nrdE, nrdE-2; ribonucleoside-diphosphate reductase beta chain: nrdF, nrdF-2.
6. dCDP => dCTP. ATP + dCDP <=> ADP + dCTP (R02326, EC 2.7.4.6). Catalysed by nucleoside-diphosphate kinase: ndk.
7. New starting compound: UDP => dUDP. dUDP + Thioredoxin disulfide + H2O <=> Thioredoxin + UDP (R02018, EC 1.17.4.1). Catalysed by ribonucleoside-diphosphate reductase alpha chain: nrdE, nrdE-2; ribonucleoside-diphosphate reductase beta chain: nrdF, nrdF-2.
8. dUDP => dUTP. ATP + dUDP <=> ADP + dUTP (R02331, EC 2.7.4.6). Catalysed by nucleoside-diphosphate kinase: ndk.

Further reactions
Inosine <=> Hypoxanthine. Inosine + Orthophosphate <=> Hypoxanthine + alpha-D-Ribose 1-phosphate (R01863, EC 2.4.2.1). Catalysed by purine-nucleoside phosphorylase: pnp-1 (SHYC_00725), deoD (SHYC_03585).
Guanosine <=> Guanine. Guanosine + Orthophosphate <=> Guanine + alpha-D-Ribose 1-phosphate (R02147, EC 2.4.2.1). Catalysed by purine-nucleoside phosphorylase: pnp-1, deoD.
D-Ribose 5-phosphate => 5-Phospho-alpha-D-ribose 1-diphosphate. ATP + D-Ribose 5-phosphate <=> AMP + 5-Phospho-alpha-D-ribose 1-diphosphate (R01049, EC 2.7.6.1). Catalysed by ribose-phosphate pyrophosphokinase: prs (SHYC_11245).
1-(5'-Phosphoribosyl)-5-amino-4-imidazolecarboxamide <=> 5-Amino-4-imidazolecarboxyamide. 1-(5'-Phosphoribosyl)-5-amino-4-imidazolecarboxamide + Diphosphate <=> 5-Amino-4-imidazolecarboxyamide + 5-Phospho-alpha-D-ribose 1-diphosphate (R04378, EC 2.4.2.7). Catalysed by adenine phosphoribosyltransferase: apt (SHYC_06395).
Hypoxanthine => IMP. IMP + Diphosphate <=> Hypoxanthine + 5-Phospho-alpha-D-ribose 1-diphosphate (R01132, EC 2.4.2.8). Catalysed by hypoxanthine phosphoribosyltransferase: hpt (SHYC_11195).
Adenine <=> Deoxyadenosine. Deoxyadenosine + Orthophosphate <=> Adenine + 2-Deoxy-D-ribose 1-phosphate (R02557, EC 2.4.2.1). Catalysed by purine-nucleoside phosphorylase: pnp-1, deoD.
Deoxyadenosine => dAMP. ATP + Deoxyadenosine <=> ADP + dAMP (R02089, EC 2.7.1.76). Catalysed by deoxyadenosine/deoxycytidine kinase: dck (SHYC_10855).
dAMP <=> dADP. ATP + dAMP <=> ADP + dADP (R01547, EC 2.7.4.3). Catalysed by adenylate kinase: adk.
Deoxyinosine <=> Hypoxanthine. Deoxyinosine + Orthophosphate <=> Hypoxanthine + 2-Deoxy-D-ribose 1-phosphate (R02748, EC 2.4.2.1). Catalysed by purine-nucleoside phosphorylase: pnp-1, deoD.
AMP <=> Adenine. AMP + Diphosphate <=> Adenine + 5-Phospho-alpha-D-ribose 1-diphosphate (R00190, EC 2.4.2.7). Catalysed by adenine phosphoribosyltransferase: apt.
Adenosine <=> Adenine. Adenosine + Orthophosphate <=> Adenine + alpha-D-Ribose 1-phosphate (R01561, EC 2.4.2.1). Catalysed by purine-nucleoside phosphorylase: pnp-1, deoD.
Xanthine => Xanthosine 5'-phosphate. Xanthosine 5'-phosphate + Diphosphate <=> Xanthine + 5-Phospho-alpha-D-ribose 1-diphosphate (R02142, EC 2.4.2.22, 2.4.2.8). Catalysed by hypoxanthine phosphoribosyltransferase: hpt; xanthine phosphoribosyltransferase: xpt (SHYC_11785).
Xanthosine <=> Xanthine. Xanthosine + Orthophosphate <=> Xanthine + alpha-D-Ribose 1-phosphate (R02297, EC 2.4.2.1). Catalysed by purine-nucleoside phosphorylase: pnp-1, deoD.
Urea => HCO3- + Ammonia. Urea + 2 H2O <=> HCO3- + 2 Ammonia (R13420, EC 3.5.1.5). Catalysed by urease subunit alpha: ureC (SHYC_01940); urease subunit beta: ureB (SHYC_01935); urease subunit gamma: ureA (SHYC_01930).
Carbamoyl phosphate => HCO3- + Ammonia. ATP + Ammonia + HCO3- <=> ADP + Carbamoyl phosphate + H2O (R00150, EC 2.7.2.2). Catalysed by carbamate kinase: arcC (SHYC_00845).
ATP => dATP. ATP + Formate <=> dATP + CO2 + H2O (R11634, EC 1.1.98.6). Catalysed by ribonucleoside-triphosphate reductase (formate): nrdD (SHYC_00460).
GMP => IMP. IMP + Ammonia + NADP+ <=> GMP + NADPH + H+ (R01134, EC 1.7.1.7). Catalysed by GMP reductase: guaC (SHYC_07710).
Guanine => GMP. GMP + Diphosphate <=> Guanine + 5-Phospho-alpha-D-ribose 1-diphosphate (R01229, EC 2.4.2.22, 2.4.2.8). Catalysed by hypoxanthine phosphoribosyltransferase: hpt; xanthine phosphoribosyltransferase: xpt.
dGTP => dGMP. dGTP + H2O <=> dGMP + Diphosphate (R01855, EC 3.6.1.-). Catalysed by XTP/dITP diphosphohydrolase: rdgB (SHYC_08600).
Deoxyguanosine <=> dGMP. ATP + Deoxyguanosine <=> ADP + dGMP (R01967, EC 2.7.1.113). Catalysed by deoxyguanosine kinase: dgk (SHYC_10850).
dGMP <=> dGDP. ATP + dGMP <=> ADP + dGDP (R02090, EC 2.7.4.8). Catalysed by guanylate kinase: gmk.
N6-Succino-2-amino-2'-deoxyadenylate => dZMP. N6-Succino-2-amino-2'-deoxyadenylate <=> dZMP + Fumarate (R12851, EC 4.3.2.2). Catalysed by adenylosuccinate lyase: purB.
dZMP => dZDP. dZMP + ATP <=> dZDP + ADP (R12852, EC 2.7.4.8). Catalysed by guanylate kinase: gmk.
dZDP => dZTP. dZDP + ATP <=> dZTP + ADP (R12853, EC 2.7.4.6). Catalysed by nucleoside-diphosphate kinase: ndk.
Deoxyguanosine <=> Guanine. Deoxyguanosine + Orthophosphate <=> Guanine + 2-Deoxy-D-ribose 1-phosphate (R01969, EC 2.4.2.1). Catalysed by purine-nucleoside phosphorylase: pnp-1, deoD.
GTP => Guanosine 3'-diphosphate 5'-triphosphate. ATP + GTP <=> AMP + Guanosine 3'-diphosphate 5'-triphosphate (R00429, EC 2.7.6.5). Catalysed by GTP diphosphokinase / guanosine-3',5'-bis(diphosphate) 3'-diphosphatase: relA (SHYC_06400); GTP pyrophosphokinase: SHYC_09315.
Guanosine 3'-diphosphate 5'-triphosphate <=> Guanosine 3',5'-bis(diphosphate). Guanosine 3'-diphosphate 5'-triphosphate + H2O <=> Guanosine 3',5'-bis(diphosphate) + Orthophosphate (R03409, EC 3.6.1.11, 3.6.1.40). Catalysed by exopolyphosphatase / guanosine-5'-triphosphate,3'-diphosphate pyrophosphatase: ppx (SHYC_04730).
Guanosine 3',5'-bis(diphosphate) <=> GDP. Guanosine 3',5'-bis(diphosphate) + H2O <=> GDP + Diphosphate (R00336, EC 3.1.7.2). Catalysed by GTP diphosphokinase / guanosine-3',5'-bis(diphosphate) 3'-diphosphatase: relA.
GTP => dGTP. GTP + Formate <=> dGTP + CO2 + H2O (R11633, EC 1.1.98.6). Catalysed by ribonucleoside-triphosphate reductase (formate): nrdD.
IDP <=> ITP. ATP + IDP <=> ADP + ITP (R00722, EC 2.7.4.6). Catalysed by nucleoside-diphosphate kinase: ndk.
ITP => IMP. ITP + H2O <=> IMP + Diphosphate (R00720, EC 3.6.1.66). Catalysed by XTP/dITP diphosphohydrolase: rdgB.
ADP-ribose => D-Ribose 5-phosphate. ADP-ribose + H2O <=> AMP + D-Ribose 5-phosphate (R01054, EC 3.6.1.13, 3.6.1.-). Catalysed by ADP-ribose diphosphatase: nudF (SHYC_07075).
alpha-D-Ribose 1-phosphate <=> D-Ribose 5-phosphate (R01057, EC 5.4.2.2, 5.4.2.7). Catalysed by phosphoglucomutase: pgcA (SHYC_09090); phosphopentomutase: deoB-1 (SHYC_00740), deoB-2 (SHYC_01730).
XTP => Xanthosine 5'-phosphate. XTP + H2O <=> Xanthosine 5'-phosphate + Diphosphate (R02720, EC 3.6.1.66). Catalysed by XTP/dITP diphosphohydrolase: rdgB.
dIDP <=> dITP. ATP + dIDP <=> ADP + dITP (R03530, EC 2.7.4.6). Catalysed by nucleoside-diphosphate kinase: ndk.
dITP => 2'-Deoxyinosine 5'-phosphate. dITP + H2O <=> 2'-Deoxyinosine 5'-phosphate + Diphosphate (R03531, EC 3.6.1.66). Catalysed by XTP/dITP diphosphohydrolase: rdgB.
2',3'-Cyclic AMP => 3'-AMP. 2',3'-Cyclic AMP + H2O <=> 3'-AMP (R03537, EC 3.1.4.16). Catalysed by 2',3'-cyclic-nucleotide 2'-phosphodiesterase / 3'-nucleotidase: SHYC_09220.
3'-AMP => Adenosine. 3'-AMP + H2O <=> Adenosine + Orthophosphate (R01562, EC 3.1.3.6). Catalysed by 2',3'-cyclic-nucleotide 2'-phosphodiesterase / 3'-nucleotidase: SHYC_09220.
2',3'-Cyclic GMP => Guanosine 3'-phosphate. 2',3'-Cyclic GMP + H2O <=> Guanosine 3'-phosphate (R05135, EC 3.1.4.16). Catalysed by 2',3'-cyclic-nucleotide 2'-phosphodiesterase / 3'-nucleotidase: SHYC_09220.
Guanosine 3'-phosphate => Guanosine. Guanosine 3'-phosphate + H2O <=> Guanosine + Orthophosphate (R02148, EC 3.1.3.6). Catalysed by 2',3'-cyclic-nucleotide 2'-phosphodiesterase / 3'-nucleotidase: SHYC_09220.

Name of this pathway: Purine metabolism - Staphylococcus hyicus
KEGG pathway shu00230
Class: Metabolism > Nucleotide metabolism

Modules complete in this genome
De novo purine biosynthesis, PRPP + glutamine => IMP (M00048)
Adenine ribonucleotide biosynthesis, IMP => ADP,ATP (M00049)
Guanine ribonucleotide biosynthesis, IMP => GDP,GTP (M00050)
Deoxyribonucleotide biosynthesis, ADP/GDP/CDP/UDP => dATP/dGTP/dCTP/dUTP (M00053)
PRPP biosynthesis, ribose-5P => PRPP (M00005)
